Organism: Arabidopsis lyrata
Source: PlantRegMap
Method: promoter scan with the factor's binding motif, no further support

Genes with the motif in their promoter (1633):
311459, 311471, 311482, 311624, 311880, 312133, 312271, 312409, 312489, 312565, 312580, 312915, 312922, 313049, 313108, 313748, 313871, 314132, 314380, 314421, 314430, 314546, 314547, 314652, 314745,
314878, 314880, 315689, 316331, 316389, 316805, 317083, 317466, 317726, 317739, 318458, 318682, 318717, 318850, 318914, 319024, 319456, 319567, 319882, 320007, 320178, 320206, 320744, 321945, 322019,
322057, 322232, 322272, 322367, 322471, 322480, 322665, 322854, 323079, 323485, 323502, 323593, 323685, 323833, 324042, 324152, 324296, 324433, 324508, 325054, 325255, 325354, 325494, 325654, 326139,
326319, 326334, 326521, 326528, 326529, 326587, 327146, 327396, 327649, 327926, 328030, 328078, 328336, 328525, 329048, 329352, 329490, 329840, 330566, 330989, 331131, 331457, 332060, 332599, 332873,
332990, 333044, 333053, 333309, 333388, 333392, 333566, 333714, 333980, 334324, 334438, 334744, 334850, 334901, 335508, 335524, 335696, 336206, 336209, 336233, 336806, 336820, 336890, 337098, 337343,
337498, 337643, 337685, 338077, 338388, 338459, 338701, 339237, 339433, 339633, 339915, 340511, 340552, 340560, 341076, 341554, 341841, 341959, 342687, 342718, 342719, 342720, 342721, 342844, 343072,
343086, 343200, 343209, 343256, 343774, 344086, 344210, 344395, 344504, 344955, 345035, 345055, 345468, 345735, 346283, 346572, 346725, 346776, 346994, 347077, 347079, 347129, 347510, 347584, 347836,
347939, 347965, 348075, 348107, 348673, 348779, 349113, 349470, 349529, 349540, 349578, 349579, 349774, 350029, 350135, 350146, 350417, 350428, 350602, 350938, 351234, 351368, 351449, 351855, 351886,
352054, 352092, 352245, 352427, 352825, 353278, 353505, 354000, 354569, 354574, 354580, 354582, 354767, 355089, 355235, 355500, 355705, 355724, 355774, 355832, 356132, 356527, 356728, 356893, 357174,
357318, 357347, 357626, 358000, 358185, 358227, 358267, 358290, 358356, 358506, 358769, 358770, 359263, 359313, 359372, 359469, 359470, 359594, 359639, 359646, 359747, 359756, 470049, 470079, 470137,
470138, 470196, 470200, 470213, 470240, 470286, 470314, 470357, 470379, 470389, 470495, 470535, 470704, 470736, 470881, 470882, 471112, 471138, 471202, 471231, 471257, 471300, 471301, 471306, 471310,
471403, 471404, 471420, 471475, 471477, 471841, 471848, 471894, 471977, 471988, 472055, 472062, 472127, 472130, 472139, 472150, 472173, 472220, 472249, 472257, 472406, 472436, 472490, 472509, 472549,
472576, 472587, 472633, 472658, 472662, 472892, 472990, 473063, 473065, 473161, 473181, 473311, 473345, 473362, 473438, 473473, 473476, 473486, 473523, 473574, 473645, 473742, 473764, 473787, 473850,
473876, 473883, 473931, 473996, 474040, 474095, 474162, 474193, 474215, 474271, 474313, 474402, 474507, 474562, 474563, 474687, 474774, 474829, 475086, 475110, 475115, 475246, 475455, 475495, 475499,
475503, 475759, 475772, 475826, 475908, 476003, 476103, 476128, 476146, 476197, 476200, 476277, 476279, 476307, 476312, 476336, 476515, 476572, 476614, 476633, 476649, 476752, 476787, 476812, 476859,
476875, 476900, 476935, 476938, 477087, 477201, 477288, 477298, 477318, 477351, 477352, 477353, 477426, 477452, 477569, 477588, 477718, 477746, 477850, 477863, 477864, 477903, 478033, 478055, 478057,
478100, 478222, 478259, 478305, 478562, 478575, 478579, 478629, 478708, 478824, 478826, 478970, 478971, 479047, 479261, 479266, 479308, 479362, 479491, 479641, 479691, 479795, 479938, 479971, 479998,
480018, 480093, 480108, 480308, 480325, 480339, 480348, 480365, 480561, 480572, 480608, 480636, 480637, 480711, 480768, 480853, 481065, 481185, 481204, 481209, 481239, 481262, 481263, 481271, 481274,
481398, 481450, 481458, 481495, 481547, 481556, 481669, 481701, 481877, 481999, 482005, 482095, 482330, 482334, 482394, 482466, 482492, 482498, 482627, 482633, 482761, 482864, 482928, 482966, 483092,
483135, 483246, 483276, 483352, 483392, 483406, 483429, 483497, 483530, 483606, 483704, 483764, 483830, 483869, 483908, 483934, 483936, 484006, 484092, 484096, 484149, 484262, 484298, 484305, 484323,
484328, 484411, 484442, 484647, 484754, 484840, 484851, 484885, 485023, 485059, 485061, 485140, 485217, 485276, 485314, 485352, 485372, 485385, 485440, 485452, 485482, 485548, 485602, 485609, 485670,
485693, 485811, 485877, 485940, 486048, 486216, 486418, 486428, 486458, 486463, 486472, 486522, 486580, 486581, 486638, 486640, 486690, 486691, 486728, 486769, 486830, 486840, 486867, 486907, 486909,
487036, 487046, 487079, 487167, 487170, 487223, 487256, 487332, 487347, 487366, 487420, 487444, 487534, 487670, 487721, 487793, 487801, 487805, 487817, 487858, 487889, 487906, 487980, 488028, 488211,
488312, 488346, 488375, 488382, 488480, 488501, 488557, 488635, 488687, 488728, 488733, 488786, 488788, 488797, 488829, 489028, 489029, 489037, 489050, 489055, 489171, 489205, 489304, 489332, 489418,
489440, 489488, 489701, 489724, 489755, 489783, 489822, 489855, 489947, 489950, 490036, 490142, 490205, 490351, 490353, 490420, 490436, 490550, 490579, 490588, 490711, 490730, 490739, 490803, 490858,
490932, 490934, 490970, 491116, 491124, 491173, 491224, 491371, 491406, 491666, 491768, 491790, 491811, 491815, 491816, 491905, 491956, 491980, 491985, 492228, 492244, 492252, 492411, 492459, 492485,
492503, 492520, 492614, 492664, 492692, 492693, 492869, 492876, 492887, 492932, 492939, 493019, 493126, 493178, 493233, 493314, 493381, 493412, 493415, 493438, 493452, 493672, 493822, 493828, 493944,
493953, 493967, 494332, 494345, 494406, 494418, 494438, 494505, 494525, 494579, 494667, 494697, 494823, 495012, 495052, 495067, 495114, 495120, 495211, 495249, 495306, 495375, 495386, 495662, 495668,
495771, 495867, 495877, 495968, 496047, 496089, 496148, 496151, 496195, 496441, 496480, 496519, 496620, 496623, 496643, 496682, 496683, 496745, 496782, 496783, 496790, 496822, 496850, 496872, 496902,
496951, 497236, 497246, 497273, 497302, 497320, 497408, 497488, 497521, 887404, 887411, 887464, 887477, 887565, 887593, 887595, 887597, 887640, 887679, 887721, 887864, 887901, 887923, 887947, 887948,
887971, 888131, 888335, 888614, 888801, 888976, 889070, 889083, 889135, 889656, 889838, 889956, 890236, 890303, 890387, 890400, 890445, 890578, 890869, 891028, 891090, 891237, 891366, 891390, 891504,
891573, 891588, 891600, 891933, 892283, 892425, 892431, 892570, 892759, 892760, 892895, 893002, 893082, 893447, 893609, 893746, 893755, 893830, 894086, 894141, 894292, 894540, 894833, 894928, 894929,
894936, 895016, 895038, 895312, 895321, 895411, 895419, 895453, 895513, 895592, 895867, 895999, 896228, 896276, 896306, 896310, 896454, 896547, 896571, 896591, 896721, 896724, 896727, 896735, 896918,
896961, 897023, 897210, 897334, 897335, 897419, 897457, 897487, 897488, 897584, 897634, 897889, 898355, 898746, 899104, 899140, 899199, 899620, 899689, 899744, 899782, 900118, 900123, 900224, 900246,
900355, 900434, 900464, 900473, 900483, 900505, 900542, 900567, 900580, 900998, 901060, 901208, 901220, 901651, 901661, 901754, 901769, 901814, 901939, 901967, 902234, 902344, 902360, 902574, 902591,
902651, 902762, 903064, 903082, 903963, 904095, 904106, 904144, 904152, 904239, 904903, 905006, 905056, 905365, 905426, 905531, 905670, 905698, 905917, 906015, 906101, 906155, 906179, 906268, 906520,
906549, 906696, 906782, 906915, 906917, 907172, 907180, 907470, 907544, 907564, 907632, 907637, 907710, 907764, 907771, 907781, 907951, 907967, 908011, 908078, 908129, 908145, 908151, 908250, 908255,
908380, 908399, 908424, 908477, 908653, 908907, 909112, 909279, 909351, 909433, 909435, 909638, 909840, 910031, 910099, 910236, 910348, 910512, 910662, 910676, 910871, 910892, 910977, 910979, 910982,
911072, 911120, 911335, 911526, 911632, 911743, 911846, 911955, 912019, 912200, 912355, 912504, 912760, 912827, 912837, 912905, 912989, 913068, 913401, 913407, 913410, 913423, 913424, 913483, 913509,
913534, 913598, 913604, 913634, 913806, 913849, 913909, 913932, 913964, 914009, 914060, 914068, 914269, 914558, 914570, 914702, 914803, 914873, 914878, 915082, 915117, 915154, 915342, 915597, 915648,
915663, 915731, 915793, 915876, 915880, 915958, 915959, 915974, 916042, 916100, 916101, 916127, 916163, 916200, 916233, 916250, 916294, 916353, 916502, 916639, 916828, 916896, 916924, 917063, 917136,
917410, 917565, 918555, 918672, 918788, 918819, 918895, 919008, 919050, 919111, 919112, 919223, 919343, 919385, 919409, 919413, 919505, 919615, 919738, 919762, 919763, 920018, 920029, 920075, 920143,
920218, 920224, 920276, 920600, 920643, 920737, 920833, 920887, 921104, 921121, 921272, 921319, 921341, 921362, 921363, 921381, 921398, 921495, 921545, 921631, 921635, 921649, 921650, 921676, 921679,
921722, 921730, 921752, 921847, 922030, 922049, 922161, 922237, 922318, 922353, 922379, 922408, 922442, 922444, 922568, 922573, 922577, 922723, 922754, 922861, 922886, 922942, 922952, 922958, 922976,
923017, 923021, 923079, 923090, 923116, 923147, 923150, 923168, 923193, 923365, 923366, 923386, 923394, 923468, 923482, 923506, 923523, 923551, 923557, 923591, 923612, 923672, 923686, 923704, 923726,
923752, 923753, 923779, 923825, 923839, 923861, 923954, 924017, 924047, 924153, 924499, 924530, 924531, 924582, 924663, 924708, 925061, 925067, 925098, 925128, 925144, 925145, 925192, 925197, 925260,
925332, 925338, 925354, 925383, 925429, 925664, 925745, 925761, 925866, 925888, 926011, 926121, 926146, 926155, 926207, 926279, 926293, 926322, 926502, 926503, 926504, 926609, 926663, 926802, 926907,
926950, 926990, 927017, 927049, 927052, 927077, 927082, 927086, 927139, 927157, 927178, 927379, 927402, 927404, 927413, 927446, 927491, 927520, 927538, 927592, 927619, 927622, 927697, 927779, 927869,
927953, 928240, 928358, 928432, 928561, 928694, 928695, 928800, 928910, 929066, 929099, 929111, 929169, 929176, 929216, 929273, 929328, 929408, 929409, 929425, 929442, 929444, 929506, 929518, 929564,
929675, 929682, 929694, 929770, 929771, 929772, 929976, 929977, 930004, 930058, 930149, 930151, 930229, 930294, 930296, 930298, 930310, 930418, 930422, 930428, 930445, 930482, 930508, 930544, 930629,
930659, 930671, 930710, 930764, 930907, 930960, 931023, 931052, 931239, 931341, 931357, 931392, 931405, 931502, 931525, 931537, 931582, 931606, 931631, 931676, 931733, 931863, 931939, 931973, 932039,
932118, 932280, 932307, 932329, 932406, 932458, 932464, 932470, 932471, 932524, 932568, 932616, 932660, 932690, 932799, 932829, 932896, 932903, 932913, 932919, 932920, 932927, 932931, 932998, 933030,
933071, 933138, 933228, 933318, 933385, 933450, 933501, 933612, 933615, 933654, 933791, 933836, 933838, 933914, 933996, 934018, 934049, 934322, 934323, 934357, 934665, 934699, 934772, 934878, 934902,
934913, 934932, 934997, 935058, 935150, 935176, 935204, 935222, 935359, 935495, 935559, 935582, 935688, 935696, 935730, 935867, 935868, 935986, 936004, 936022, 936049, 936255, 936256, 936277, 936294,
936456, 936480, 936481, 936492, 936579, 936654, 936663, 936777, 936786, 936798, 936805, 936820, 936852, 936985, 936994, 937090, 937091, 937466, 937568, 937723, 937809, 937948, 937978, 938052, 938107,
938116, 938156, 938193, 938194, 938271, 938385, 938418, 938442, 938484, 938499, 938635, 938727, 938731, 938835, 938899, 938922, 939090, 939103, 939270, 939290, 939386, 939468, 939499, 939524, 939525,
939543, 939586, 939605, 939607, 939666, 939814, 939849, 939853, 939966, 940009, 940065, 940076, 940090, 940144, 940175, 940337, 940367, 940511, 940570, 940574, 940598, 940635, 940686, 940756, 940877,
940881, 940920, 941021, 941071, 941195, 941395, 941401, 941404, 941473, 941522, 941553, 941687, 941719, 941909, 941911, 942074, 942089, 942103, 942130, 942204, 942407, 942413, 942558, 942561, 942583,
942611, 942728, 942768, 942778, 942841, 942904, 942928, 942945, 943073, 943163, 943172, 943213, 943245, 943255, 943283, 943323, 943349, 943517, 943587, 943606, 943626, 943636, 943767, 943830, 943936,
943991, 944022, 944074, 944105, 944140, 944141, 944205, 944253, 944393, 944415, 944439, 944499, 944508, 944519, 944521, 944602, 944715, 944727, 944766, 944802, 945082, 945084, 945138, 945188, 945255,
945326, 945405, 945574, 945657, 945696, 945842, 945872, 945927, 945928, 946100, 946141, 946315, 946347, 946348, 946354, 946420, 946451, 946475, 946585, 946631, 946655, 946668, 946687, 946710, 946858,
947025, 947097, 947110, 947150, 947151, 947205, 947322, 947377, 947574, 947595, 947711, 947722, 947726, 947731, 947825, 947859, 947918, 948014, 948084, 948148, 948195, 948206, 948213, 948265, 948291,
948432, 948445, 948446, 948603, 948631, 948854, 948877, 948943, 948998, 949010, 949031, 949034, 949043, 949064, 949223, 949424, 949517, 949560, 949594, 949598, 949599, 949638, 949648, 949661, 949917,
949931, 949937, 949996, 949999, 950163, 950230, 950384, 950541, 950559, 950731, 950744, 950858, 950859, 950865, 950963, 950967, 950989, 950998, 951049, 951075, 951082, 951102, 951117, 951178, 951404,
951409, 951415, 951424, 951425, 951498, 951681, 951802, 951828, 951906, 951922, 951944, 951946, 951973, 952009, 952048, 952093, 952099, 952131, 952184, 952205, 952352, 952385, 952441, 952442, 952450,
952462, 952513, 952585, 952596, 952606, 952629, 952638, 952640

Regulon: 485380 targets
